A KEGG organism pathway
Organism: Allostella sp. ATCC 35155 (Prokaryotes > Bacteria > Alphaproteobacteria > Allostella)
Derived from the reference map by orthology, which does not show that the pathway is active here.

[Interactions and regulation (reference wiring, genes placed by orthology)]
  Orthophosphate is linked to STAQ_49440 [phoR] (relation type not given).
  STAQ_49440 [phoR] activates STAQ_49460 [phoB] by phosphorylation.
  Potassium cation is linked to STAQ_05980 [envZ] (relation type not given).
  STAQ_05980 [envZ] activates STAQ_45540 [ompR]/STAQ_05990 [ompR] by phosphorylation.
  glnD activates glnB.
  glnB activates STAQ_23630 [glnL].
  STAQ_23630 [glnL] activates STAQ_23620 [glnG] by phosphorylation.
  STAQ_23620 [glnG] induces expression of STAQ_45990 [glnA]/STAQ_19430 [glnA]/STAQ_23210 [glnA].
  Nitrogen is linked to STAQ_23630 [glnL] and STAQ_23610 [ntrY] (relation type not given).
  STAQ_23610 [ntrY] activates STAQ_23600 [ntrX] by phosphorylation.
  zraR induces expression of STAQ_44420 [ACAT] group (STAQ_44420 [ACAT], STAQ_14270 [ACAT], STAQ_19490 [ACAT], STAQ_32100 [ACAT]).
  STAQ_01460 [chvG] activates STAQ_01450 [chvI] by phosphorylation.
  Oxygen is linked to STAQ_38660 [fixL] (relation type not given).
  STAQ_38660 [fixL] activates fixJ by phosphorylation.
  STAQ_47380 [regB] activates STAQ_47370 [regA] by phosphorylation.
  STAQ_47370 [regA] induces expression of cycM/STAQ_14890 [CYC], STAQ_07540 [UQCRFS1], STAQ_07550 [CYTB], STAQ_07560 [CYC1], STAQ_01070 [ccoN], fixO, STAQ_01050 [ccoQ], fixP/STAQ_36920 [ccoP], cydA, cydB and STAQ_10530 [cydX].

[Genes]
  STAQ_49440: histidine kinase [K07636; EC 2.7.13.3]
  STAQ_49460: DNA-binding response regulator [K07657]
  STAQ_34750: alkaline phosphatase [K01113; EC 3.1.3.1]
  pstS (STAQ_01370): phosphate-binding protein PstS [K02040]
  STAQ_27440: protein sphX [K02040]
  STAQ_29940: phosphate ABC transporter substrate-binding protein [K02040]
  STAQ_34840: hypothetical protein [K02040]
  STAQ_05980: ATPase [K07638; EC 2.7.13.3]
  STAQ_45540: DNA-binding response regulator [K07659]
  STAQ_05990: DNA-binding response regulator [K07659]
  STAQ_13600: serine protease [K04771; EC 3.4.21.107]
  STAQ_28790: serine protease [K04771; EC 3.4.21.107]
  STAQ_15160: transporter [K07799]
  STAQ_15150: acriflavine resistance protein B [K07788]
  STAQ_15140: acriflavine resistance protein B [K07789]
  STAQ_36430: hypothetical protein [K07793]
  STAQ_43270: hypothetical protein [K07793]
  STAQ_43330: hypothetical protein [K07793]
  STAQ_00190: C4-dicarboxylate ABC transporter permease [K07793]
  STAQ_02220: hypothetical protein [K07793]
  STAQ_02360: membrane protein [K07793]
  STAQ_02800: hypothetical protein [K07793]
  STAQ_21420: hypothetical protein [K07793]
  STAQ_25260: C4-dicarboxylate ABC transporter permease [K07793]
  STAQ_33390: tripartite tricarboxylate transporter TctA [K07793]
  STAQ_21150: transporter [K07793]
  STAQ_36440: membrane protein [K07794]
  STAQ_43320: hypothetical protein [K07794]
  STAQ_00180: hypothetical protein [K07794]
  STAQ_02210: tripartite tricarboxylate transporter TctB [K07794]
  STAQ_21410: tripartite tricarboxylate transporter TctB [K07794]
  STAQ_21540: tripartite tricarboxylate transporter TctB [K07794]
  STAQ_33400: hypothetical protein [K07794]
  STAQ_21160: hypothetical protein [K07794]
  STAQ_43310: ABC transporter substrate-binding protein [K07795]
  STAQ_21550: hypothetical protein [K07795]
  STAQ_25270: hypothetical protein [K07795]
  STAQ_33410: tricarboxylic transport membrane protein [K07795]
  STAQ_21170: hypothetical protein [K07795]
  STAQ_02370: hypothetical protein [K07795]
  STAQ_43280: C4-dicarboxylate ABC transporter substrate-binding protein [K07795]
  STAQ_00170: hypothetical protein [K07795]
  ctaA (STAQ_40130): heme A synthase [K02259; EC 1.17.99.9]
  dnaA (STAQ_00010): chromosomal replication initiator protein DnaA [K02313]
  STAQ_01460: histidine kinase [K14980; EC 2.7.13.3]
  STAQ_01450: DNA-binding response regulator [K14981]
  ddpX (STAQ_47990): D-alanyl-D-alanine dipeptidase [K08641; EC 3.4.13.22]
  STAQ_45490: CoA ester lyase [K01644; EC 4.1.3.34]
  STAQ_12200: CoA ester lyase [K01644; EC 4.1.3.34]
  STAQ_12230: citrate lyase [K01644; EC 4.1.3.34]
  STAQ_13920: fatty acid desaturase [K10255; EC 1.14.19.23, 1.14.19.45]
  glnD (STAQ_49390): bifunctional uridylyltransferase/uridylyl-removing enzyme [K00990; EC 2.7.7.59]
  glnB (STAQ_23220): nitrogen regulatory protein P-II [K04751]
  STAQ_23630: PAS domain-containing sensor histidine kinase [K07708; EC 2.7.13.3]
  STAQ_23620: nitrogen regulation protein NR(I) [K07712]
  STAQ_45990: glutamine synthetase [K01915; EC 6.3.1.2]
  STAQ_19430: glutamine synthetase [K01915; EC 6.3.1.2]
  STAQ_23210: glutamine synthetase [K01915; EC 6.3.1.2]
  STAQ_23610: PAS domain-containing sensor histidine kinase [K13598; EC 2.7.13.3]
  STAQ_23600: sigma-54-dependent Fis family transcriptional regulator [K13599]
  zraR (STAQ_12330): sigma-54-dependent Fis family transcriptional regulator [K07714]
  STAQ_44420: acetyl-CoA acetyltransferase [K00626; EC 2.3.1.9]
  STAQ_14270: acetyl-CoA acetyltransferase [K00626; EC 2.3.1.9]
  STAQ_19490: acetyl-CoA acetyltransferase [K00626; EC 2.3.1.9]
  STAQ_32100: acetyl-CoA acetyltransferase [K00626; EC 2.3.1.9]
  STAQ_00670: RNA polymerase sigma-54 factor [K03092]
  STAQ_50140: hypothetical protein [K13924; EC 2.1.1.80, 3.1.1.61]
  STAQ_17630: chemotaxis protein CheR [K13924; EC 2.1.1.80, 3.1.1.61]
  STAQ_10220: hypothetical protein [K03412; EC 3.1.1.61, 3.5.1.44]
  STAQ_35580: histidine kinase [K11354; EC 2.7.13.3]
  STAQ_04600: transporter [K11689]
  STAQ_01570: C4-dicarboxylate ABC transporter [K11690]
  STAQ_04610: C4-dicarboxylate ABC transporter permease [K11690]
  STAQ_05830: C4-dicarboxylate ABC transporter [K11690]
  STAQ_14370: C4-dicarboxylate ABC transporter permease [K11690]
  STAQ_22210: hypothetical protein [K11690]
  STAQ_28510: membrane protein [K11690]
  STAQ_38660: hypothetical protein [K14986; EC 2.7.13.3]
  fixJ (STAQ_38670): transcriptional regulatory protein FixJ [K14987]
  fnr (STAQ_35120): Crp/Fnr family transcriptional regulator [K10914]
  STAQ_07270: hypothetical protein [K01425; EC 3.5.1.2]
  STAQ_47380: two-component sensor histidine kinase [K15011; EC 2.7.13.3]
  STAQ_47370: DNA-binding response regulator [K15012]
  STAQ_07540: ubiquinol-cytochrome c reductase iron-sulfur subunit [K00411; EC 7.1.1.8]
  STAQ_07550: cytochrome b [K00412]
  STAQ_07560: cytochrome c [K00413]
  cycM (STAQ_47310): cytochrome c family protein [K08738]
  STAQ_14890: cytochrome c [K08738]
  STAQ_01070: cytochrome c oxidase, cbb3-type subunit I [K00404; EC 7.1.1.9]
  fixO (STAQ_01060): cytochrome c oxidase, cbb3-type subunit II [K00405]
  STAQ_01050: hypothetical protein [K00407]
  STAQ_36920: hypothetical protein [K00406]
  fixP (STAQ_01040): Cbb3-type cytochrome c oxidase subunit FixP [K00406]
  cydA (STAQ_10510): cytochrome bd oxidase subunit I [K00425; EC 7.1.1.7]
  cydB (STAQ_10520): cytochrome d ubiquinol oxidase subunit II [K00426; EC 7.1.1.7]
  STAQ_10530: cyd operon protein YbgT [K00424; EC 7.1.1.7]
  STAQ_11980: hypothetical protein [K12340]
  STAQ_34280: type I secretion protein TolC [K12340]
  STAQ_42440: UDP-N-acetyl glucosamine 2-epimerase [K01791; EC 5.1.3.14]
  STAQ_50310: iron dicitrate transporter FecR [K07165]
  STAQ_06170: iron dicitrate transporter FecR [K07165]
  STAQ_17270: sensor [K07165]
  STAQ_22530: iron dicitrate transporter FecR [K07165]
  fecR (STAQ_33940): iron dicitrate transporter FecR [K07165]
  STAQ_00160: hypothetical protein [K20974; EC 2.7.13.3]

Name of this pathway: Two-component system - Allostella sp. ATCC 35155
KEGG pathway stel02020
Class: Environmental Information Processing > Signal transduction
